One subsystem of EMBL GEMs Actinoplanes globisporus DSM 43857, a genome-scale metabolic model of Actinoplanes globisporus DSM 43857: 7 reactions and 14 genes.
The model file names no subsystems; reactions are grouped by the subsystem or pathway that their identifiers have in BiGG, VMH, KEGG or MetaCyc, so a group may be only a fragment of its pathway.

1. Alanine racemase, EC 5.1.1.1
   L-Alanine <-> D-Alanine  (cytosol)
   Genes: WP_020513644.1

2. L-alanine transaminase, EC 2.6.1.2
   2-Oxoglutarate + L-Alanine <-> L-Glutamate + Pyruvate  (cytosol)
   Genes: WP_020509574.1 or WP_020511187.1

3. Aspartate transaminase, EC 2.6.1.1
   2-Oxoglutarate + L-Aspartate <-> L-Glutamate + Oxaloacetate  (cytosol)
   Genes: WP_020509574.1 or WP_020513422.1 or WP_020515940.1 or WP_020515941.1 or WP_026205582.1 or WP_084699209.1

4. L-asparaginase, EC 3.5.1.38
   L-Asparagine + H2O -> L-Aspartate + Ammonium  (periplasm)
   Genes: WP_020511770.1

5. L-asparaginase, EC 3.5.1.38
   L-Asparagine + H2O -> L-Aspartate + Ammonium  (cytosol)
   Genes: WP_020516190.1

6. Asparagine synthase (glutamine-hydrolysing), EC 6.3.5.4
   L-Aspartate + ATP + L-Glutamine + H2O -> AMP + L-Asparagine + L-Glutamate + H+ + Diphosphate  (cytosol)
   Genes: WP_020509441.1 or WP_020509848.1 or WP_020511700.1

7. L-aspartate oxidase, EC 1.4.3.2
   L-Aspartate + H2O + O2 -> Hydrogen peroxide + Ammonium + Oxaloacetate  (cytosol)
   Genes: WP_020513189.1

Genes: WP_020513644.1, WP_020509574.1, WP_020511187.1, WP_020516190.1, WP_020511770.1, WP_020509441.1, WP_020509848.1, WP_020511700.1, WP_020513189.1, WP_020513422.1, WP_020515940.1, WP_020515941.1, WP_026205582.1, WP_084699209.1

Subsystem: Alanine and Aspartate Metabolism